Organism: Acidianus sulfidivorans JP7. Proteins placed by automatic annotation (unreviewed entries).

Member: tRNA-guanine(15) transglycosylase (EC 2.4.2.48). Genes: tgtA (DFR86_06535, A0A2U9IQG4)
  guanosine(15) in tRNA + 7-cyano-7-carbaguanine = 7-cyano-7-carbaguanosine(15) in tRNA + guanine [RHEA:43164]

Pathway: archaeosine-tRNA biosynthesis (trna modification) in Acidianus sulfidivorans JP7.
